Corynebacterium pseudotuberculosis 267

Carbohydrate-active enzymes of this genome, by CAZy family (locus or protein name [GenBank protein]).
Taxonomy ID: 1089446
Lineage: cellular organisms; Bacteria; Bacillati; Actinomycetota; Actinomycetes; Mycobacteriales; Corynebacteriaceae; Corynebacterium; Corynebacterium pseudotuberculosis
Glycoside Hydrolases (GH) in 18 proteins; GlycosylTransferases (GT) in 23 proteins; Carbohydrate Esterases (CE) in 5 proteins; Carbohydrate-Binding Modules (CBM) in 3 proteins

GH3 (1): Cp267_2008 (NagA) [AFH52881.1]
GH13 (2): Cp267_0053 (MalL) [AFH50962.1]; Cp267_0893 (GlgE) [AFH51795.1]
GH15 (1): Cp267_2102 [AFH52972.1]
GH18 (1): Cp267_1966 [AFH52843.1]
GH25 (1): Cp267_0074 [AFH50983.1]
GH32 (1): Cp267_0820 (ScrB) [AFH51722.1]
GH33 (1): Cp267_0402 (NanH) [AFH51310.1]
GH76 (1): Cp267_1933 [AFH52813.1]
GH77 (1): Cp267_1598 (MalQ) [AFH52484.1]
GH183 (1): Cp267_0204 [AFH51112.1]
GHnc (4): Cp267_0746 (LpqU) [AFH51648.1]; Cp267_0619 (RpfA) [AFH51522.1]; Cp267_0711 (RpfB) [AFH51613.1]; Cp267_0642 [AFH51545.1]
GT2 (4): Cp267_2035 [AFH52907.1]; Cp267_1064 (Ppm1) [AFH51963.1]; Cp267_0119 (Glft1) [AFH51028.1]; Cp267_0523 (WbbL) [AFH51428.1]
GT4 (5): Cp267_1237 (PimA) [AFH52136.1]; Cp267_1475 (PimB) [AFH52371.1]; Cp267_0314 (fragment) [AFH51222.1]; Cp267_0271 (MshA) [AFH51179.1]; Cp267_0822 (GlgA) [AFH51724.1]
GT20 (1): Cp267_1822 (OtsA) [AFH52702.1]
GT28 (1): Cp267_1451 (MurG) [AFH52348.1]
GT35 (1): Cp267_1402 (GlgP) [AFH52299.1]
GT39 (1): Cp267_0704 [AFH51606.1]
GT51 (2): Cp267_2112 (Pbp1A) [AFH52982.1]; Cp267_0214 (PbpB) [AFH51122.1]
GT53 (1): Cp267_0110 (EmbC) [AFH51019.1]
GT81 (1): Cp267_0816 [AFH51718.1]
GT85 (1): Cp267_0111 (AftA) [AFH51020.1]
GT87 (2): Cp267_1889 [AFH52769.1]; Cp267_2075 [AFH52945.1]
GT89 (1): Cp267_2032 [AFH52904.1]
GT119 (2): Cp267_1452 (Ftsw1) [AFH52349.1]; Cp267_0041 (FtsW) [AFH50950.1]
CE1 (2): Cp267_2029 (CmtC) [AFH52901.1]; Cp267_2031 (CmtB) [AFH52903.1]
CE9 (1): Cp267_2137 (Naga1) [AFH53007.1]
CE14 (2): Cp267_0757 (McA) [AFH51659.1]; Cp267_0803 (MshB) [AFH51705.1]
CBM48+GH13 (3): Cp267_1422 (GlgX) [AFH52319.1]; Cp267_0892 (GlgB) [AFH51794.1]; Cp267_0736 (PulA) [AFH51638.1]